Pathway: Valine, leucine and isoleucine degradation - Ailuropoda melanoleuca (giant panda)
KEGG pathway aml00280
Organism: Ailuropoda melanoleuca (giant panda) (Eukaryotes > Animals > Mammals > Carnivora)
Genes are placed on KEGG's reference pathway by orthology. The organism may not use every step.
Class: Metabolism > Amino acid metabolism

Leucine degradation, leucine => acetoacetate + acetyl-CoA (module M00036, complete in this genome)
1) L-Leucine <=> 4-Methyl-2-oxopentanoate. L-Leucine + 2-Oxoglutarate <=> 4-Methyl-2-oxopentanoate + L-Glutamate (R01090, EC 2.6.1.42). Catalysed by branched-chain amino acid aminotransferase: BCAT2 (100471848), BCAT1 (100465389).
2) 4-Methyl-2-oxopentanoate + Enzyme N6-(lipoyl)lysine => [Dihydrolipoyllysine-residue (2-methylpropanoyl)transferase] S-(3-methylbutanoyl)dihydrolipoyllysine. 4-Methyl-2-oxopentanoate + Thiamin diphosphate <=> 3-Methyl-1-hydroxybutyl-ThPP + CO2 (R07601, EC 1.2.4.4). Catalysed by 2-oxoisovalerate dehydrogenase E1 component subunit alpha: BCKDHA (100484116); 2-oxoisovalerate dehydrogenase E1 component subunit beta: BCKDHB (100476045). Then: 3-Methyl-1-hydroxybutyl-ThPP + Enzyme N6-(lipoyl)lysine <=> [Dihydrolipoyllysine-residue (2-methylpropanoyl)transferase] S-(3-methylbutanoyl)dihydrolipoyllysine + Thiamin diphosphate (R07602, EC 1.2.4.4). Catalysed by 2-oxoisovalerate dehydrogenase E1 component subunit alpha: BCKDHA; 2-oxoisovalerate dehydrogenase E1 component subunit beta: BCKDHB.
3) [Dihydrolipoyllysine-residue (2-methylpropanoyl)transferase] S-(3-methylbutanoyl)dihydrolipoyllysine => 3-Methylbutanoyl-CoA + Enzyme N6-(dihydrolipoyl)lysine. 3-Methylbutanoyl-CoA + Enzyme N6-(dihydrolipoyl)lysine <=> CoA + [Dihydrolipoyllysine-residue (2-methylpropanoyl)transferase] S-(3-methylbutanoyl)dihydrolipoyllysine (R04097, EC 2.3.1.168). Catalysed by 2-oxoisovalerate dehydrogenase E2 component (dihydrolipoyl transacylase): DBT (100479670).
4) Enzyme N6-(dihydrolipoyl)lysine => Enzyme N6-(lipoyl)lysine. Enzyme N6-(dihydrolipoyl)lysine + NAD+ <=> Enzyme N6-(lipoyl)lysine + NADH + H+ (R07618, EC 1.8.1.4). Catalysed by dihydrolipoyl dehydrogenase: DLD (100472325).
5) From the product of step 3: 3-Methylbutanoyl-CoA => 3-Methylcrotonyl-CoA. 3-Methylbutanoyl-CoA + FAD <=> 3-Methylcrotonyl-CoA + FADH2 (R04095, EC 1.3.8.4, 1.3.8.7). Catalysed by acyl-CoA dehydrogenase: ACADM (100480578); isovaleryl-CoA dehydrogenase: IVD (100484480).
6) 3-Methylcrotonyl-CoA => 3-Methylglutaconyl-CoA. ATP + 3-Methylcrotonyl-CoA + HCO3- <=> ADP + Orthophosphate + 3-Methylglutaconyl-CoA (R04138, EC 6.4.1.4). Catalysed by 3-methylcrotonyl-CoA carboxylase alpha subunit: MCCC1 (100464608); 3-methylcrotonyl-CoA carboxylase beta subunit: MCCC2 (100466068).
7) 3-Methylglutaconyl-CoA <=> (S)-3-Hydroxy-3-methylglutaryl-CoA. (S)-3-Hydroxy-3-methylglutaryl-CoA <=> 3-Methylglutaconyl-CoA + H2O (R02085, EC 4.2.1.18). Catalysed by methylglutaconyl-CoA hydratase: AUH (100474033).
8) (S)-3-Hydroxy-3-methylglutaryl-CoA => Acetoacetate. (S)-3-Hydroxy-3-methylglutaryl-CoA <=> Acetyl-CoA + Acetoacetate (R01360, EC 4.1.3.4). Catalysed by hydroxymethylglutaryl-CoA lyase: HMGCL (100477278).

Propanoyl-CoA metabolism, propanoyl-CoA => succinyl-CoA (module M00741, complete in this genome)
1) Propanoyl-CoA => (S)-Methylmalonyl-CoA. ATP + Propanoyl-CoA + HCO3- <=> ADP + Orthophosphate + (S)-Methylmalonyl-CoA (R01859, EC 6.4.1.3). Catalysed by propionyl-CoA carboxylase alpha subunit: PCCA (100473163); propionyl-CoA carboxylase beta subunit: PCCB (100471039).
2) (S)-Methylmalonyl-CoA <=> (R)-Methylmalonyl-CoA. (R)-Methylmalonyl-CoA <=> (S)-Methylmalonyl-CoA (R02765, EC 5.1.99.1). Catalysed by methylmalonyl-CoA/ethylmalonyl-CoA epimerase: MCEE (100482614).
3) (R)-Methylmalonyl-CoA <=> Succinyl-CoA (R00833, EC 5.4.99.2). Catalysed by methylmalonyl-CoA mutase: MMUT (100465056).

Further reactions
- 3-Methyl-2-oxobutanoic acid + Thiamin diphosphate => 2-Methyl-1-hydroxypropyl-ThPP. 3-Methyl-2-oxobutanoic acid + Thiamin diphosphate <=> 2-Methyl-1-hydroxypropyl-ThPP + CO2 (R07599, EC 1.2.4.4). Catalysed by 2-oxoisovalerate dehydrogenase E1 component subunit alpha: BCKDHA; 2-oxoisovalerate dehydrogenase E1 component subunit beta: BCKDHB.
- 2-Methyl-1-hydroxypropyl-ThPP + Enzyme N6-(lipoyl)lysine <=> [Dihydrolipoyllysine-residue (2-methylpropanoyl)transferase] S-(2-methylpropanoyl)dihydrolipoyllysine + Thiamin diphosphate (R07600, EC 1.2.4.4). Catalysed by 2-oxoisovalerate dehydrogenase E1 component subunit alpha: BCKDHA; 2-oxoisovalerate dehydrogenase E1 component subunit beta: BCKDHB.
- (S)-3-Methyl-2-oxopentanoic acid + Thiamin diphosphate => 2-Methyl-1-hydroxybutyl-ThPP. (S)-3-Methyl-2-oxopentanoic acid + Thiamin diphosphate <=> 2-Methyl-1-hydroxybutyl-ThPP + CO2 (R07603, EC 1.2.4.4). Catalysed by 2-oxoisovalerate dehydrogenase E1 component subunit alpha: BCKDHA; 2-oxoisovalerate dehydrogenase E1 component subunit beta: BCKDHB.
- Enzyme N6-(lipoyl)lysine + 2-Methyl-1-hydroxybutyl-ThPP => [Dihydrolipoyllysine-residue (2-methylpropanoyl)transferase] S-(2-methylbutanoyl)dihydrolipoyllysine + Thiamin diphosphate. 2-Methyl-1-hydroxybutyl-ThPP + Enzyme N6-(lipoyl)lysine <=> [Dihydrolipoyllysine-residue (2-methylpropanoyl)transferase] S-(2-methylbutanoyl)dihydrolipoyllysine + Thiamin diphosphate (R07604, EC 1.2.4.4). Catalysed by 2-oxoisovalerate dehydrogenase E1 component subunit alpha: BCKDHA; 2-oxoisovalerate dehydrogenase E1 component subunit beta: BCKDHB.
- [Dihydrolipoyllysine-residue (2-methylpropanoyl)transferase] S-(2-methylbutanoyl)dihydrolipoyllysine => (S)-2-Methylbutanoyl-CoA + Enzyme N6-(dihydrolipoyl)lysine. (S)-2-Methylbutanoyl-CoA + Enzyme N6-(dihydrolipoyl)lysine <=> CoA + [Dihydrolipoyllysine-residue (2-methylpropanoyl)transferase] S-(2-methylbutanoyl)dihydrolipoyllysine (R03174, EC 2.3.1.168). Catalysed by 2-oxoisovalerate dehydrogenase E2 component (dihydrolipoyl transacylase): DBT.
- (S)-2-Methylbutanoyl-CoA => 2-Methylbut-2-enoyl-CoA. (S)-2-Methylbutanoyl-CoA + Acceptor <=> 2-Methylbut-2-enoyl-CoA + Reduced acceptor (R03172, EC 1.3.8.1, 1.3.8.5, 1.3.8.7). Catalysed by butyryl-CoA dehydrogenase: ACADS (100483719); acyl-CoA dehydrogenase: ACADM; short-chain 2-methylacyl-CoA dehydrogenase: ACADSB (100470228).
- 2-Methylbut-2-enoyl-CoA => (2S,3S)-3-Hydroxy-2-methylbutanoyl-CoA. (2S,3S)-3-Hydroxy-2-methylbutanoyl-CoA <=> 2-Methylbut-2-enoyl-CoA + H2O (R04204, EC 4.2.1.17). Catalysed by enoyl-CoA hydratase: ECHS1 (100467523); enoyl-CoA hydratase / 3-hydroxyacyl-CoA dehydrogenase / 3,2-trans-enoyl-CoA isomerase: EHHADH (100468058); enoyl-CoA hydratase / long-chain 3-hydroxyacyl-CoA dehydrogenase: HADHA (100469654).
- (2S,3S)-3-Hydroxy-2-methylbutanoyl-CoA <=> 2-Methylacetoacetyl-CoA. (2S,3S)-3-Hydroxy-2-methylbutanoyl-CoA + NAD+ <=> 2-Methylacetoacetyl-CoA + NADH + H+ (R04203, EC 1.1.1.178, 1.1.1.35). Catalysed by 3-hydroxyacyl-CoA dehydrogenase: HADH (100466232); enoyl-CoA hydratase / 3-hydroxyacyl-CoA dehydrogenase / 3,2-trans-enoyl-CoA isomerase: EHHADH; 3-hydroxyacyl-CoA dehydrogenase / 3-hydroxy-2-methylbutyryl-CoA dehydrogenase: HSD17B10 (100483379).
- 2-Methylacetoacetyl-CoA => Propanoyl-CoA + Acetyl-CoA. Propanoyl-CoA + Acetyl-CoA <=> CoA + 2-Methylacetoacetyl-CoA (R00927, EC 2.3.1.16). Catalysed by acetyl-CoA acyltransferase 2: ACAA2 (100476344); acetyl-CoA acyltransferase: HADHB (100469907); acetyl-CoA acyltransferase 1: ACAA1 (100475784).
- Acetyl-CoA <=> Acetoacetyl-CoA. 2 Acetyl-CoA <=> CoA + Acetoacetyl-CoA (R00238, EC 2.3.1.16, 2.3.1.9). Catalysed by acetyl-CoA C-acetyltransferase: ACAT2 (100477493), ACAT1 (100480384); acetyl-CoA acyltransferase 2: ACAA2; acetyl-CoA acyltransferase: HADHB; acetyl-CoA acyltransferase 1: ACAA1.
- Acetyl-CoA + Acetoacetyl-CoA => (S)-3-Hydroxy-3-methylglutaryl-CoA. (S)-3-Hydroxy-3-methylglutaryl-CoA + CoA <=> Acetyl-CoA + H2O + Acetoacetyl-CoA (R01978, EC 2.3.3.10). Catalysed by hydroxymethylglutaryl-CoA synthase: HMGCS2 (100484975), HMGCS1 (100473793).
- [Dihydrolipoyllysine-residue (2-methylpropanoyl)transferase] S-(2-methylpropanoyl)dihydrolipoyllysine => 2-Methylpropanoyl-CoA + Enzyme N6-(dihydrolipoyl)lysine. 2-Methylpropanoyl-CoA + Enzyme N6-(dihydrolipoyl)lysine <=> CoA + [Dihydrolipoyllysine-residue (2-methylpropanoyl)transferase] S-(2-methylpropanoyl)dihydrolipoyllysine (R02662, EC 2.3.1.168). Catalysed by 2-oxoisovalerate dehydrogenase E2 component (dihydrolipoyl transacylase): DBT.
- 2-Methylpropanoyl-CoA => 2-Methylprop-2-enoyl-CoA. 2-Methylpropanoyl-CoA + Acceptor <=> 2-Methylprop-2-enoyl-CoA + Reduced acceptor (R02661, EC 1.3.8.1, 1.3.8.5, 1.3.8.7, 1.3.99.-). Catalysed by butyryl-CoA dehydrogenase: ACADS; acyl-CoA dehydrogenase: ACADM; short-chain 2-methylacyl-CoA dehydrogenase: ACADSB; isobutyryl-CoA dehydrogenase: ACAD8 (100470930).
- 2-Methylprop-2-enoyl-CoA => (S)-3-Hydroxyisobutyryl-CoA. 2-Methylprop-2-enoyl-CoA + H2O <=> (S)-3-Hydroxyisobutyryl-CoA (R04224, EC 4.2.1.17). Catalysed by enoyl-CoA hydratase: ECHS1; enoyl-CoA hydratase / 3-hydroxyacyl-CoA dehydrogenase / 3,2-trans-enoyl-CoA isomerase: EHHADH; enoyl-CoA hydratase / long-chain 3-hydroxyacyl-CoA dehydrogenase: HADHA.
- (S)-3-Hydroxyisobutyryl-CoA => (S)-3-Hydroxyisobutyrate. (S)-3-Hydroxyisobutyryl-CoA + H2O <=> CoA + (S)-3-Hydroxyisobutyrate (R05064, EC 3.1.2.4). Catalysed by 3-hydroxyisobutyryl-CoA hydrolase: HIBCH (100480395).
- (S)-3-Hydroxyisobutyrate <=> (S)-Methylmalonate semialdehyde. (S)-3-Hydroxyisobutyrate + NAD+ <=> (S)-Methylmalonate semialdehyde + NADH + H+ (R05066, EC 1.1.1.31). Catalysed by 3-hydroxyisobutyrate dehydrogenase: HIBADH (100468892).
- (S)-Methylmalonate semialdehyde => Methylmalonate. (S)-Methylmalonate semialdehyde + NAD+ + H2O <=> Methylmalonate + NADH + H+ (R03869, EC 1.2.1.3). Catalysed by aldehyde dehydrogenase (NAD+): ALDH1B1 (100473421), ALDH2 (100483231), ALDH3A2 (100484362); aldehyde dehydrogenase family 9 member A1: ALDH9A1 (100478544); aldehyde dehydrogenase family 7 member A1: ALDH7A1 (100475712).
- (S)-Methylmalonate semialdehyde => Methylmalonate. Methylmalonate + Hydrogen peroxide <=> (S)-Methylmalonate semialdehyde + Oxygen + H2O (R03871, EC 1.2.3.1). Catalysed by aldehyde oxidase: AOX2 (100471086), AOX1 (100474367), AOX4 (100470835).
- 3-Methylcrotonyl-CoA <=> 3-Hydroxyisovaleryl-CoA. 3-Hydroxyisovaleryl-CoA <=> 3-Methylcrotonyl-CoA + H2O (R04137, EC 4.2.1.17). Catalysed by enoyl-CoA hydratase: ECHS1; enoyl-CoA hydratase / 3-hydroxyacyl-CoA dehydrogenase / 3,2-trans-enoyl-CoA isomerase: EHHADH; enoyl-CoA hydratase / long-chain 3-hydroxyacyl-CoA dehydrogenase: HADHA.
- Acetoacetate <=> Acetoacetyl-CoA. Succinyl-CoA + Acetoacetate <=> Succinate + Acetoacetyl-CoA (R00410, EC 2.8.3.5). Catalysed by 3-oxoacid CoA-transferase: OXCT1 (100466284).
- L-Valine <=> 3-Methyl-2-oxobutanoic acid. L-Valine + 2-Oxoglutarate <=> 3-Methyl-2-oxobutanoic acid + L-Glutamate (R01214, EC 2.6.1.42). Catalysed by branched-chain amino acid aminotransferase: BCAT2, BCAT1.
- 2-Methyl-3-oxopropanoate => Propanoyl-CoA. 2-Methyl-3-oxopropanoate + CoA + NAD+ <=> Propanoyl-CoA + CO2 + NADH + H+ (R00922, EC 1.2.1.27). Catalysed by malonate-semialdehyde dehydrogenase (acetylating) / methylmalonate-semialdehyde dehydrogenase: ALDH6A1 (100470575).
- L-Isoleucine => (S)-3-Methyl-2-oxopentanoic acid. L-Isoleucine + H2O + Oxygen <=> (S)-3-Methyl-2-oxopentanoic acid + Ammonia + Hydrogen peroxide (R02197, EC 1.4.3.2). Catalysed by L-amino-acid oxidase: IL4I1 (100465325), 100476680.
- L-Isoleucine <=> (S)-3-Methyl-2-oxopentanoic acid. L-Isoleucine + 2-Oxoglutarate <=> (S)-3-Methyl-2-oxopentanoic acid + L-Glutamate (R02199, EC 2.6.1.42). Catalysed by branched-chain amino acid aminotransferase: BCAT2, BCAT1.
- L-3-Aminoisobutanoate <=> (S)-Methylmalonate semialdehyde. L-3-Aminoisobutanoate + 2-Oxoglutarate <=> (S)-Methylmalonate semialdehyde + L-Glutamate (R04188, EC 2.6.1.22). Catalysed by 4-aminobutyrate aminotransferase / (S)-3-amino-2-methylpropionate transaminase: ABAT (100469592).

Modules complete in this genome
- Leucine degradation, leucine => acetoacetate + acetyl-CoA (M00036)
- Propanoyl-CoA metabolism, propanoyl-CoA => succinyl-CoA (M00741)
